Vitamin B6 metabolism - Spirosoma foliorum
KEGG pathway sfol00750
Organism: Spirosoma foliorum (Prokaryotes > Bacteria > Bacteroidota > Spirosoma)
The steps and any description are KEGG's general ones. This genome's genes are matched to them by orthology.
Class: Metabolism > Metabolism of cofactors and vitamins

## Reactions
* 2-Oxo-3-hydroxy-4-phosphobutanoate <=> O-Phospho-4-hydroxy-L-threonine. O-Phospho-4-hydroxy-L-threonine + 2-Oxoglutarate <=> 2-Oxo-3-hydroxy-4-phosphobutanoate + L-Glutamate (R05085, EC 2.6.1.52). Catalysed by phosphoserine aminotransferase: H3H32_05260, H3H32_13875.
* 3-Amino-2-oxopropyl phosphate => Pyridoxine phosphate. 3-Amino-2-oxopropyl phosphate + 1-Deoxy-D-xylulose 5-phosphate <=> Pyridoxine phosphate + Orthophosphate + 2 H2O (R05838, EC 2.6.99.2). Catalysed by pyridoxine 5-phosphate synthase: H3H32_28760.
* Pyridoxine phosphate => Pyridoxal phosphate. Pyridoxine phosphate + Oxygen <=> Hydrogen peroxide + Pyridoxal phosphate (R00278, EC 1.4.3.5). Catalysed by pyridoxamine 5'-phosphate oxidase: pdxH (H3H32_05905), H3H32_14740.
* O-Phospho-4-hydroxy-L-threonine => 4-Hydroxy-L-threonine. O-Phospho-4-hydroxy-L-threonine + H2O <=> 4-Hydroxy-L-threonine + Orthophosphate (R05086, EC 4.2.3.1). Catalysed by threonine synthase: H3H32_05360, thrC (H3H32_30185).
* Pyridoxine <=> Pyridoxal. Pyridoxine + NADP+ <=> Pyridoxal + NADPH + H+ (R01708, EC 1.1.1.65). Catalysed by pyridoxine 4-dehydrogenase: H3H32_25845.
* Pyridoxine <=> Pyridoxal. Pyridoxine + Oxygen <=> Pyridoxal + Hydrogen peroxide (R01711, EC 1.4.3.5). Catalysed by pyridoxamine 5'-phosphate oxidase: pdxH, H3H32_14740.
* Pyridoxamine phosphate => Pyridoxal phosphate. Pyridoxamine phosphate + H2O + Oxygen <=> Pyridoxal phosphate + Ammonia + Hydrogen peroxide (R00277, EC 1.4.3.5). Catalysed by pyridoxamine 5'-phosphate oxidase: pdxH, H3H32_14740.
* Pyridoxamine <=> Pyridoxal. Pyridoxamine + H2O + Oxygen <=> Pyridoxal + Ammonia + Hydrogen peroxide (R01710, EC 1.4.3.5). Catalysed by pyridoxamine 5'-phosphate oxidase: pdxH, H3H32_14740.
